Organism: Trochodendron aralioides
Source: MapMan bin assignment (PLAZA 5.0)

Clade A (11):
TAR369G1026, TAR413G0003, TAR624G0449, TAR624G0682, TAR626G0110, TAR626G1144, TAR629G0327, TAR633G0696, TAR636G0968, TAR636G3046, TAR636G3233

Clade J (3):
TAR362G0937, TAR365G0266, TAR365G0943

Clade B (5):
TAR622G1000 TAR623G1592 TAR633G2205 TAR636G0115 TAR628G1671

Clade C (10):
TAR629G2261, TAR636G2198, TAR362G0042, TAR622G0421, TAR629G2792, TAR625G0132, TAR362G0916, TAR633G0705, TAR623G1245, TAR633G2581

Clade D (15):
TAR362G0677, TAR369G1101, TAR375G0256, TAR376G0220, TAR376G0982, TAR381G0352, TAR381G0779, TAR623G1337, TAR625G0521, TAR628G0518, TAR633G1488, TAR633G2236, TAR633G2535, TAR636G0068, TAR636G0740

Clade E (12):
TAR623G0353 TAR626G0252 TAR636G2729 TAR141G0002 TAR365G0477 TAR362G0079 TAR497G0008 TAR633G1297 TAR624G1430 TAR369G0733 TAR636G2545 TAR624G0836

Clade F (14):
TAR374G0235, TAR375G0127, TAR376G0950, TAR381G0081, TAR381G0164, TAR383G0147, TAR383G0587, TAR383G1075, TAR625G0097, TAR627G0250, TAR627G1101, TAR628G0221, TAR629G0619, TAR636G2129

Clade G (11):
TAR362G0700, TAR625G0723, TAR628G0166, TAR636G3256, TAR625G1250, TAR636G0246, TAR625G1495, TAR633G1800, TAR434G0001, TAR376G0369, TAR633G0398

Clade H (10):
TAR362G0709, TAR371G1014, TAR376G0753, TAR381G1162, TAR622G0084, TAR622G1060, TAR625G1083, TAR628G0946, TAR629G0851, TAR636G1047

Clade I (3):
TAR625G1396, TAR626G0698, TAR383G0173

MapMan bin: Protein modification > phosphorylation > protein serine/threonine phosphatase superfamily > PPM/PP2C Mn/Mg-dependent phosphatase families
Identifier: 18.4.25.2
Parent bin: Protein modification > phosphorylation > protein serine/threonine phosphatase superfamily
Child terms with annotated genes: Protein modification > phosphorylation > protein serine/threonine phosphatase superfamily > PPM/PP2C Mn/Mg-dependent phosphatase families > clade A phosphatase (11); Protein modification > phosphorylation > protein serine/threonine phosphatase superfamily > PPM/PP2C Mn/Mg-dependent phosphatase families > clade J phosphatase (3); Protein modification > phosphorylation > protein serine/threonine phosphatase superfamily > PPM/PP2C Mn/Mg-dependent phosphatase families > clade B phosphatase (5); Protein modification > phosphorylation > protein serine/threonine phosphatase superfamily > PPM/PP2C Mn/Mg-dependent phosphatase families > clade C phosphatase (10); Protein modification > phosphorylation > protein serine/threonine phosphatase superfamily > PPM/PP2C Mn/Mg-dependent phosphatase families > clade D phosphatase (15); Protein modification > phosphorylation > protein serine/threonine phosphatase superfamily > PPM/PP2C Mn/Mg-dependent phosphatase families > clade E phosphatase (12); Protein modification > phosphorylation > protein serine/threonine phosphatase superfamily > PPM/PP2C Mn/Mg-dependent phosphatase families > clade F phosphatase (14); Protein modification > phosphorylation > protein serine/threonine phosphatase superfamily > PPM/PP2C Mn/Mg-dependent phosphatase families > clade G phosphatase (DBP) (11); Protein modification > phosphorylation > protein serine/threonine phosphatase superfamily > PPM/PP2C Mn/Mg-dependent phosphatase families > clade H phosphatase (10); Protein modification > phosphorylation > protein serine/threonine phosphatase superfamily > PPM/PP2C Mn/Mg-dependent phosphatase families > clade I phosphatase (3)
